AMP biosynthesis via salvage pathway in Pseudovibrio axinellae

Class: Purine metabolism. Proteins placed by automatic annotation (unreviewed entries).

Sub-pathway: AMP from ADP
Step 1 of 1: adenylate kinase (EC 2.7.4.3). Genes: adk (PsAD2_00458, A0A166AIW4)
  AMP + ATP = 2 ADP [RHEA:12973]

Sub-pathway: AMP from adenine
Step 1 of 1: adenine phosphoribosyltransferase (EC 2.4.2.7). Genes: apt (PsAD2_02782, A0A165XUA5)
  AMP + diphosphate = 5-phospho-alpha-D-ribose 1-diphosphate + adenine [RHEA:16609]
